One subsystem of AGORA2 Flavonifractor plautii ERR1022406, a genome-scale metabolic model of Flavonifractor plautii ERR1022406, version 2.01: 8 reactions and 10 genes.

- Citrate + CoA + H+ <=> Acetyl-CoA + H2O + Oxaloacetate in the cytosol. Oxaloacetate synthase, reversible (EC 2.3.3.1, 2.3.3.3, 4.1.3.7), encoded by ERR1022406.contigs.RAST.CDS.3644 or ERR1022406.contigs.RAST.CDS.1133. MetaNetX MNXR1298.
- CO2 + Reduced ferredoxin + Succinyl-CoA => 2-Oxoglutarate + CoA + Oxidized ferredoxin + H+ in the cytosol. 2-oxoglutarate synthase (irreversible), encoded by ERR1022406.contigs.RAST.CDS.3668 or ERR1022406.contigs.RAST.CDS.3666 or ERR1022406.contigs.RAST.CDS.3667 or ERR1022406.contigs.RAST.CDS.3669.
- Fumarate + Menaquinol 8 => Menaquinone 8 + Succinate in the cytosol. fumarate reductase (EC 1.3.99.1), encoded by unknown genes and ERR1022406.contigs.RAST.CDS.1871 and unknown genes. MetaNetX MNXR26704.
- FAD + Succinate <=> FADH2 + Fumarate in the cytosol. succinate dehydrogenase (EC 1.3.5.2), encoded by ERR1022406.contigs.RAST.CDS.1871. MetaNetX MNXR82874.
- 2-Demethylmenaquinol 8 + Fumarate => 2-Demethylmenaquinone 8 + Succinate in the cytosol. fumarate reductase (EC 1.3.99.1), encoded by unknown gene and ERR1022406.contigs.RAST.CDS.1871 and unknown genes. MetaNetX MNXR69006.
- Ubiquinone-8 + Succinate => Fumarate + Ubiquinol-8 in the cytosol. succinate dehydrogenase (irreversible) (EC 1.3.5.2), encoded by unknown genes and ERR1022406.contigs.RAST.CDS.1871 and unknown genes. MetaNetX MNXR69008.
- Fumarate + Ubiquinol-8 => Ubiquinone-8 + Succinate in the cytosol. fumarate reductase (EC 1.3.99.1), no gene assigned.
- Fumarate + H2O <=> L-malate in the cytosol. Fumarase (EC 4.2.1.2), encoded by (ERR1022406.contigs.RAST.CDS.2647 or ERR1022406.contigs.RAST.CDS.2648) or ERR1022406.contigs.RAST.CDS.2646. Rhea 12463; KEGG R01082; MetaNetX MNXR99705.

Genes: ERR1022406.contigs.RAST.CDS.1871, ERR1022406.contigs.RAST.CDS.2647, ERR1022406.contigs.RAST.CDS.2648, ERR1022406.contigs.RAST.CDS.2646, ERR1022406.contigs.RAST.CDS.3644, ERR1022406.contigs.RAST.CDS.1133, ERR1022406.contigs.RAST.CDS.3668, ERR1022406.contigs.RAST.CDS.3666, ERR1022406.contigs.RAST.CDS.3667, ERR1022406.contigs.RAST.CDS.3669

Subsystem: Citric acid cycle